Bacterial secretion system - Luteimicrobium xylanilyticum
KEGG pathway lxl03070
Organism: Luteimicrobium xylanilyticum (Prokaryotes > Bacteria > Actinomycetota > Luteimicrobium)
Derived from the reference map by orthology, which does not show that the pathway is active here.
Class: Environmental Information Processing > Membrane transport

Gram-negative bacteria secrete a wide range of proteins whose functions include biogenesis of organelles, such as pilli and flagella, nutrient acquisition, virulence, and efflux of drugs and other toxins. Six distinct secretion systems have been shown to mediate protein export through the inner and outer membranes of Gram-negative bacteria. These pathways are highly conserved throughout the Gram-negative bacterial species. In Gram-positive bacteria, secreted proteins are commonly translocated across the single membrane by the Sec pathway or the two-arginine (Tat) pathway.

Genes
  KDY119_01899: Protein translocase subunit SecD [K03072]
  KDY119_01898: Protein translocase subunit SecF [K03074]
  KDY119_00797: Protein translocase subunit SecE [K03073]
  KDY119_01740: Protein-export membrane protein SecG [K03075]
  KDY119_00836: Protein translocase subunit SecY [K03076]
  KDY119_01900: hypothetical protein [K03210]
  KDY119_00003: Membrane protein insertase YidC [K03217]
  KDY119_02555: Protein translocase subunit SecA [K03070; EC 7.4.2.8]
  KDY119_01365: Signal recognition particle receptor FtsY [K03110]
  KDY119_01369: Signal-recognition-particle GTPase [K03106; EC 3.6.5.4]
  KDY119_01793: Sec-independent protein translocase protein TatA [K03116]
  KDY119_00622: Sec-independent protein translocase protein TatA [K03116]
  KDY119_01128: Sec-independent protein translocase protein TatB [K03117]
  KDY119_01794: Sec-independent protein translocase protein TatC [K03118]
